A KEGG organism pathway
Organism: Eutypa lata (Eukaryotes > Fungi > Ascomycetes > Sordariomycetes)
Derived from the reference map by orthology, which does not show that the pathway is active here.
Only part of this genome's gene assignments is listed here.

Interactions and regulation (reference wiring, genes placed by orthology)
Key: -> activation, -| inhibition, => induced expression, =| repressed expression, --- binding, -+- dissociation, ..> indirect effect, -/- lost interaction, ... state change.
UCREL1_6834 [KRAS] -> UCREL1_10709 [PKA]/UCREL1_8801 [PKA]
UCREL1_10709 [PKA]/UCREL1_8801 [PKA] -| UCREL1_10756 [ULK2] (phosphorylation, indirect effect)
UCREL1_7368 [RAPTOR] --- UCREL1_5008 [MTOR]
the complex of UCREL1_10756 [ULK2] + UCREL1_7000 [SNF1] + UCREL1_2596 [SAK1] -> UCREL1_7000 [SNF1] (phosphorylation)
UCREL1_7000 [SNF1] -> UCREL1_10756 [ULK2] (indirect effect)
UCREL1_10093 [SPT]/UCREL1_7700 [SPT] -| the complex of UCREL1_7368 [RAPTOR] + UCREL1_5008 [MTOR]
the complex of UCREL1_7368 [RAPTOR] + UCREL1_5008 [MTOR] -> UCREL1_1970 [SCH9] (phosphorylation)
UCREL1_1970 [SCH9] -| UCREL1_729 [MAPK7]
UCREL1_729 [MAPK7] -| UCREL1_10709 [PKA]/UCREL1_8801 [PKA] (phosphorylation)
the complex of UCREL1_852 [EIF2AK4] + UCREL1_7368 [RAPTOR] + UCREL1_5008 [MTOR] -| UCREL1_852 [EIF2AK4] (phosphorylation)
the complex of UCREL1_1350 [IGBP1] + UCREL1_7368 [RAPTOR] + UCREL1_5008 [MTOR] + UCREL1_2648 [PPP2C] -> UCREL1_1350 [IGBP1] (phosphorylation)
UCREL1_1350 [IGBP1] -> UCREL1_2648 [PPP2C]
UCREL1_2648 [PPP2C] -| UCREL1_10756 [ULK2] (dephosphorylation, indirect effect)
UCREL1_10763 [TIPRL] -| UCREL1_1350 [IGBP1]
UCREL1_10171 [IPMK] -| 1-Phosphatidyl-1D-myo-inositol 3-phosphate (indirect effect)
UCREL1_8935 [MTMR6_7_8] -> 1-Phosphatidyl-1D-myo-inositol 3-phosphate (dephosphorylation)

Genes
UCREL1_10093: putative serine palmitoyltransferase 2 protein [K00654; EC 2.3.1.50]
UCREL1_7700: putative serine palmitoyltransferase 1 protein [K00654; EC 2.3.1.50]
UCREL1_10171: putative inositol polyphosphate multikinase protein [K00915; EC 2.7.1.140, 2.7.1.151]
UCREL1_7643: putative serine protease protein [K01336; EC 3.4.21.48, 3.4.21.-]
UCREL1_7762: putative alkaline serine protease alp1 protein [K01336; EC 3.4.21.48, 3.4.21.-]
UCREL1_8425: putative alkaline serine protease alp1 protein [K01336; EC 3.4.21.48, 3.4.21.-]
UCREL1_3089: putative vacuolar protease a protein [K01381; EC 3.4.23.25]
UCREL1_10709: putative camp-dependent protein kinase catalytic subunit protein [K04345; EC 2.7.11.11]
UCREL1_8801: putative camp-dependent protein kinase catalytic subunit protein [K04345; EC 2.7.11.11]
UCREL1_2648: putative serine threonine-protein phosphatase pp2a catalytic subunit protein [K04382; EC 3.1.3.16]
UCREL1_729: putative map kinase protein [K04464; EC 2.7.11.24]
UCREL1_1229: putative arp2 3 complex 21 kda subunit protein [K05756]
UCREL1_5540: putative arp2 3 actin-organizing complex subunit sop2 protein [K05757]
UCREL1_10804: putative vesicle-fusing atpase protein [K06027; EC 3.6.4.6]
UCREL1_4465: putative negative regulator of the pho system protein [K06655; EC 2.7.11.22]
UCREL1_5008: putative phosphatidylinositol 3-kinase tor2 protein [K07203; EC 2.7.11.1]
UCREL1_7368: putative wd repeat-containing protein mip1 protein [K07204]
UCREL1_6834: putative ras small monomeric gtpase protein [K07827]
UCREL1_10756: putative ulk ulk protein kinase protein [K08269; EC 2.7.11.1]
UCREL1_4425: putative phosphoinositide 3-kinase regulatory subunit 4 protein [K08333; EC 2.7.11.1]
UCREL1_6643: putative ubiquitin-like autophagy protein apg12 protein [K08336]
UCREL1_7000: putative camk camkl ampk protein kinase protein [K12761; EC 2.7.11.1]
UCREL1_1616: putative amino acid transporter protein [K14209]
UCREL1_376: putative vacuolar amino acid transporter 3 protein [K14209]
UCREL1_852: putative serine threonine-protein kinase gcn2 protein [K16196; EC 2.7.11.1]
UCREL1_1350: putative tor signaling pathway regulator protein [K17606]
UCREL1_10763: putative type 2a phosphatase activator tip41 protein [K17607]
UCREL1_8935: putative protein phosphatase protein [K18083; EC 3.1.3.64, 3.1.3.95]
UCREL1_6121: putative actin-like protein 3 protein [K18584]
UCREL1_1970: putative serine threonine-protein kinase sck1 protein [K19800; EC 2.7.11.1]
UCREL1_10069: putative golgi complex component protein [K20178]
UCREL1_2612: putative vacuolar membrane protein [K20179]
UCREL1_11533: putative vacuolar protein sorting-associated protein 33a protein [K20182]
UCREL1_4355: putative vacuolar sorting protein 39 domain 1 protein [K20183]
UCREL1_3551: putative vacuolar assembly protein [K20184]
UCREL1_11363: putative vacuolar fusion protein mon1 protein [K20195]
UCREL1_10626: putative autophagy protein atg27 protein [K21141]
UCREL1_2596: putative serine threonine-protein kinase ssp1 protein [K21157; EC 2.7.11.1]

This pathway is Autophagy - yeast - Eutypa lata.
KEGG pathway ela04138
Class: Cellular Processes > Transport and catabolism

Autophagy is a non-selective and bulk intracellular degradation system of eukaryotic cells and is highly conserved from yeast to human. In this process, the double-membrane vesicle, known as autophagosome, is formed and sequesters organelles or portions of cytosol. The autophagosome is subsequently fused with the vacuole for breakdown by resident hydrolases, and the resulting metabolites are delivered for reuse. In yeast, nutrient withdrawal is the primary stimulus that induces autophagy. Autophagy plays a central role in normal development and cell homeostasis of yeast.
